glyoxylate cycle

Organism: Chromochloris zofingiensis
Source: CzofingiensisCyc enzyme list, placed on PMN pathways by enzyme name (computationally predicted pathway/genome database)

Reaction steps:
1. acetyl-CoA + H2O + oxaloacetate => citrate + coenzyme A + H+ (EC 2.3.3.3, 2.3.3.16, 2.3.3.1; CITSYN-RXN)
   enzyme: citrate synthase, encoded by Cz02g12210, Cz02g27080
   follows step 6
2. citrate <=> cis-aconitate + H2O (EC 4.2.1.3; ACONITATEDEHYDR-RXN)
   enzyme: aconitase, encoded by Cz13g00140
3. cis-aconitate + H2O <=> D-threo-isocitrate (EC 4.2.1.3; ACONITATEHYDR-RXN)
   enzyme: aconitase, encoded by Cz13g00140
4. D-threo-isocitrate => glyoxylate + succinate (EC 4.1.3.1; ISOCIT-CLEAV-RXN)
   enzyme: isocitrate lyase, encoded by Cz07g04220
5. acetyl-CoA + H2O + glyoxylate => H+ + (S)-malate + coenzyme A (EC 2.3.3.9; MALSYN-RXN)
   enzyme: malate synthase A, encoded by Cz14g25060
6. (S)-malate + NAD+ <=> oxaloacetate + NADH + H+ (EC 1.1.1.37; MALATE-DEH-RXN)
   enzyme: malate dehydrogenase, encoded by Cz04g02110, Cz09g11240, Cz07g26110, Cz02g21340, Cz01g16230, UNPLg00180, Cz15g18140, Cz15g01060, Cz10g12220, Cz06g32210, Cz11g26110, Cz11g24140, Cz12g06020, Cz11g26100

Genes (19): Cz02g12210, Cz02g27080, Cz13g00140, Cz07g04220, Cz14g25060, Cz04g02110, Cz09g11240, Cz07g26110, Cz02g21340, Cz01g16230, UNPLg00180, Cz15g18140, Cz15g01060, Cz10g12220, Cz06g32210, Cz11g26110, Cz11g24140, Cz12g06020, Cz11g26100

Identifier: GLYOXYLATE-BYPASS
Synonyms: glyoxylate bypass; glyoxylate shunt
Pathway class: Generation of Precursor Metabolites and Energy
Part of: superpathway of glyoxylate cycle and fatty acid degradation
Linked pathways: acetyl-CoA -> pyruvate decarboxylation to acetyl CoA; succinate -> Biosynthesis
Evidence in the reference record: experimental

Summary (from the reference record of this pathway):
General Information: The glyoxylate cycle is involved primarily in the conversion of lipids into carbohydrates, which occurs in germinating oil seeds (for an overview, see superpathway of glyoxylate cycle and fatty acid degradation). This pathway is essentially a modified version of the TCA cycle (see TCA cycle II (plants and fungi)) that bypasses those steps in the cycle that lead to a loss of CO2. This pathway uses a two-step bypass (compared to the TCA cycle), which converts D-isocitrate to form succinate and (S)-malate via the formation of glyoxylate. The two enzymes responsible for this bypass are isocitrate lyase (EC 4.1.3.1) and malate synthase (EC 2.3.3.9).
